Organism: Pseudomonas simiae. Proteins placed by automatic annotation (unreviewed entries).

Other members. Genes: PS417_14485 (A0A1N7ULJ2)

Pathway: trehalose biosynthesis (glycan biosynthesis) in Pseudomonas simiae.
